Oxidative phosphorylation in Cutaneotrichosporon oleaginosum

Class: Energy metabolism. Proteins placed by automatic annotation (unreviewed entries).

Other members. Genes: CC85DRAFT_288544 (A0A0J0XEE4), CC85DRAFT_281461 (A0A0J0XZA1), CC85DRAFT_303187 (A0A0J1B1L6)
